Regulon: Oropetium_20150105_04889 targets
Species: Oropetium thomaeum
Database: PlantRegMap
Method: promoter scan with the factor's binding motif, no further support

Genes with the motif in their promoter (229):
Oropetium_20150105_00339 Oropetium_20150105_00645 Oropetium_20150105_00853 Oropetium_20150105_00868 Oropetium_20150105_00869 Oropetium_20150105_01017 Oropetium_20150105_01227 Oropetium_20150105_01310 Oropetium_20150105_01539 Oropetium_20150105_01791 Oropetium_20150105_01875 Oropetium_20150105_01971 Oropetium_20150105_02113 Oropetium_20150105_02204 Oropetium_20150105_02366 Oropetium_20150105_02414 Oropetium_20150105_02469 Oropetium_20150105_02720 Oropetium_20150105_02841 Oropetium_20150105_02947 Oropetium_20150105_03020 Oropetium_20150105_03066 Oropetium_20150105_03193 Oropetium_20150105_03238 Oropetium_20150105_03299
Oropetium_20150105_03525 Oropetium_20150105_03565 Oropetium_20150105_03648 Oropetium_20150105_03760 Oropetium_20150105_03909 Oropetium_20150105_03949 Oropetium_20150105_04203 Oropetium_20150105_04281 Oropetium_20150105_04600 Oropetium_20150105_04739 Oropetium_20150105_04798 Oropetium_20150105_05056 Oropetium_20150105_05267 Oropetium_20150105_05294 Oropetium_20150105_05330 Oropetium_20150105_05337 Oropetium_20150105_05479 Oropetium_20150105_06028 Oropetium_20150105_06235 Oropetium_20150105_06240 Oropetium_20150105_06244 Oropetium_20150105_06551 Oropetium_20150105_06823 Oropetium_20150105_07388 Oropetium_20150105_07406
Oropetium_20150105_07481 Oropetium_20150105_07483 Oropetium_20150105_07848 Oropetium_20150105_08081 Oropetium_20150105_08113 Oropetium_20150105_08131 Oropetium_20150105_08295 Oropetium_20150105_08310 Oropetium_20150105_08427 Oropetium_20150105_08449 Oropetium_20150105_08490 Oropetium_20150105_08539 Oropetium_20150105_08715 Oropetium_20150105_08735 Oropetium_20150105_08853 Oropetium_20150105_08903 Oropetium_20150105_08984 Oropetium_20150105_09087 Oropetium_20150105_09176 Oropetium_20150105_09324 Oropetium_20150105_09480 Oropetium_20150105_09494 Oropetium_20150105_09637 Oropetium_20150105_09734 Oropetium_20150105_10055
Oropetium_20150105_10084 Oropetium_20150105_10088 Oropetium_20150105_10123 Oropetium_20150105_10182 Oropetium_20150105_10361 Oropetium_20150105_10506 Oropetium_20150105_10679 Oropetium_20150105_10985 Oropetium_20150105_11110 Oropetium_20150105_11174 Oropetium_20150105_11230 Oropetium_20150105_11361 Oropetium_20150105_11446 Oropetium_20150105_11466 Oropetium_20150105_11485 Oropetium_20150105_11672 Oropetium_20150105_11708 Oropetium_20150105_11879 Oropetium_20150105_11893 Oropetium_20150105_12244 Oropetium_20150105_12319 Oropetium_20150105_12329 Oropetium_20150105_12345 Oropetium_20150105_12699 Oropetium_20150105_12834
Oropetium_20150105_12841 Oropetium_20150105_12948 Oropetium_20150105_13050 Oropetium_20150105_13243 Oropetium_20150105_13290 Oropetium_20150105_13313 Oropetium_20150105_13483 Oropetium_20150105_13497 Oropetium_20150105_13499 Oropetium_20150105_13514 Oropetium_20150105_13782 Oropetium_20150105_13937 Oropetium_20150105_14119 Oropetium_20150105_14146 Oropetium_20150105_14489 Oropetium_20150105_14653 Oropetium_20150105_14694 Oropetium_20150105_14985 Oropetium_20150105_15158 Oropetium_20150105_15338 Oropetium_20150105_15502 Oropetium_20150105_15562 Oropetium_20150105_15563 Oropetium_20150105_15661 Oropetium_20150105_15671
Oropetium_20150105_15806 Oropetium_20150105_16023 Oropetium_20150105_16115 Oropetium_20150105_16349 Oropetium_20150105_16402 Oropetium_20150105_16551 Oropetium_20150105_16780 Oropetium_20150105_16822 Oropetium_20150105_17197 Oropetium_20150105_17357 Oropetium_20150105_17596 Oropetium_20150105_17687 Oropetium_20150105_17838 Oropetium_20150105_17925 Oropetium_20150105_18175 Oropetium_20150105_18194 Oropetium_20150105_18295 Oropetium_20150105_18403 Oropetium_20150105_18707 Oropetium_20150105_18902 Oropetium_20150105_18929 Oropetium_20150105_18940 Oropetium_20150105_19231 Oropetium_20150105_19267 Oropetium_20150105_19305
Oropetium_20150105_19474 Oropetium_20150105_19505 Oropetium_20150105_19536 Oropetium_20150105_19674 Oropetium_20150105_19953 Oropetium_20150105_20147 Oropetium_20150105_20284 Oropetium_20150105_20494 Oropetium_20150105_20531 Oropetium_20150105_20535 Oropetium_20150105_20569 Oropetium_20150105_20926 Oropetium_20150105_20977 Oropetium_20150105_20991 Oropetium_20150105_20999 Oropetium_20150105_21004 Oropetium_20150105_21268 Oropetium_20150105_21586 Oropetium_20150105_21682 Oropetium_20150105_21689 Oropetium_20150105_21777 Oropetium_20150105_21915 Oropetium_20150105_21951 Oropetium_20150105_21970 Oropetium_20150105_22391
Oropetium_20150105_22472 Oropetium_20150105_22840 Oropetium_20150105_23018 Oropetium_20150105_23117 Oropetium_20150105_23229 Oropetium_20150105_23233 Oropetium_20150105_23457 Oropetium_20150105_23779 Oropetium_20150105_23865 Oropetium_20150105_23866 Oropetium_20150105_23905 Oropetium_20150105_24073 Oropetium_20150105_24139 Oropetium_20150105_24144 Oropetium_20150105_24172 Oropetium_20150105_24309 Oropetium_20150105_24375 Oropetium_20150105_24399 Oropetium_20150105_24428 Oropetium_20150105_24488 Oropetium_20150105_24688 Oropetium_20150105_24793 Oropetium_20150105_24814 Oropetium_20150105_24861 Oropetium_20150105_24887
Oropetium_20150105_25087 Oropetium_20150105_25266 Oropetium_20150105_25359 Oropetium_20150105_25511 Oropetium_20150105_25574 Oropetium_20150105_25593 Oropetium_20150105_25663 Oropetium_20150105_25742 Oropetium_20150105_25795 Oropetium_20150105_25801 Oropetium_20150105_25901 Oropetium_20150105_25914 Oropetium_20150105_25925 Oropetium_20150105_26066 Oropetium_20150105_26242 Oropetium_20150105_26281 Oropetium_20150105_26409 Oropetium_20150105_26678 Oropetium_20150105_26776 Oropetium_20150105_26794 Oropetium_20150105_26936 Oropetium_20150105_26988 Oropetium_20150105_27441 Oropetium_20150105_27530 Oropetium_20150105_27566
Oropetium_20150105_27955 Oropetium_20150105_27971 Oropetium_20150105_28103 Oropetium_20150105_28351
